Alanine, aspartate and glutamate metabolism - Amycolatopsis keratiniphila
KEGG pathway aoi00250
Organism: Amycolatopsis keratiniphila (Prokaryotes > Bacteria > Actinomycetota > Amycolatopsis)
Derived from the reference map by orthology, which does not show that the pathway is active here.
Class: Metabolism > Amino acid metabolism

GABA (gamma-Aminobutyrate) shunt (module M00027, complete in this genome)
1. L-Glutamate => 4-Aminobutanoate. L-Glutamate <=> 4-Aminobutanoate + CO2 (R00261, EC 4.1.1.15). Catalysed by glutamate decarboxylase: gadB (AORI_7642).
2. 4-Aminobutanoate <=> Succinate semialdehyde. 4-Aminobutanoate + 2-Oxoglutarate <=> Succinate semialdehyde + L-Glutamate (R01648, EC 2.6.1.19). Catalysed by 4-aminobutyrate aminotransferase: puuE (AORI_6711), puuE (AORI_0189); 4-aminobutyrate aminotransferase / (S)-3-amino-2-methylpropionate transaminase / 5-aminovalerate transaminase: gabT (AORI_1194).
3. Succinate semialdehyde => Succinate. Succinate semialdehyde + NAD+ + H2O <=> Succinate + NADH + H+ (R00713, EC 1.2.1.16). Catalysed by succinate-semialdehyde dehydrogenase / glutarate-semialdehyde dehydrogenase: gabD (AORI_6710), gabD (AORI_3361), gabD (AORI_2437). Alternatively: Succinate semialdehyde + NADP+ + H2O <=> Succinate + NADPH + H+ (R00714, EC 1.2.1.16, 1.2.1.79). Catalysed by succinate-semialdehyde dehydrogenase / glutarate-semialdehyde dehydrogenase: gabD.

Further reactions
  L-Glutamate <=> Ammonia + 2-Oxoglutarate. L-Glutamate + NAD+ + H2O <=> 2-Oxoglutarate + Ammonia + NADH + H+ (R00243, EC 1.4.1.2, 1.4.1.3). Catalysed by glutamate dehydrogenase (NAD(P)+): AORI_3750; glutamate dehydrogenase: AORI_1911.
  L-Glutamate <=> Ammonia + 2-Oxoglutarate. L-Glutamate + NADP+ + H2O <=> 2-Oxoglutarate + Ammonia + NADPH + H+ (R00248, EC 1.4.1.13, 1.4.1.3). Catalysed by glutamate dehydrogenase (NAD(P)+): AORI_3750; glutamate synthase (NADPH) large chain: gltB (AORI_1700), gltB (AORI_5624); glutamate synthase (NADPH) small chain: gltD (AORI_1699), gltD (AORI_5623).
  L-Glutamine + 2-Oxoglutarate => L-Glutamate. 2 L-Glutamate + NADP+ <=> L-Glutamine + 2-Oxoglutarate + NADPH + H+ (R00114, EC 1.4.1.13). Catalysed by glutamate synthase (NADPH) large chain: gltB; glutamate synthase (NADPH) small chain: gltD.
  L-Glutamate => L-Glutamine. ATP + L-Glutamate + Ammonia <=> ADP + Orthophosphate + L-Glutamine (R00253, EC 6.3.1.2). Catalysed by glutamine synthetase: glnA (AORI_4734), glnA (AORI_6067), glnA (AORI_5631), glnA (AORI_1217), glnA (AORI_1225).
  L-Glutamine => Ammonia + L-Glutamate. L-Glutamine + H2O <=> L-Glutamate + Ammonia (R00256, EC 3.5.1.2, 6.3.5.5). Catalysed by glutaminase: glsA (AORI_5196); carbamoyl-phosphate synthase large subunit: carB (AORI_2745); carbamoyl-phosphate synthase small subunit: carA (AORI_2744); phosphoribosylformylglycinamidine synthase subunit PurQ / glutaminase: purL (AORI_7792).
  L-Glutamine => Carbamoyl phosphate. 2 ATP + L-Glutamine + HCO3- + H2O <=> 2 ADP + Orthophosphate + L-Glutamate + Carbamoyl phosphate (R00575, EC 6.3.5.5). Catalysed by carbamoyl-phosphate synthase large subunit: carB; carbamoyl-phosphate synthase small subunit: carA.
  L-Glutamine => D-Glucosamine 6-phosphate. L-Glutamine + D-Fructose 6-phosphate <=> L-Glutamate + D-Glucosamine 6-phosphate (R00768, EC 2.6.1.16). Catalysed by glutamine---fructose-6-phosphate transaminase (isomerizing): glmS (AORI_0720), glmS (AORI_3074), glmS (AORI_7370).
  L-Glutamine => 5-Phosphoribosylamine. 5-Phosphoribosylamine + Diphosphate + L-Glutamate <=> L-Glutamine + 5-Phospho-alpha-D-ribose 1-diphosphate + H2O (R01072, EC 2.4.2.14). Catalysed by amidophosphoribosyltransferase: purF (AORI_7777).
  (S)-1-Pyrroline-5-carboxylate <=> L-Glutamate. (S)-1-Pyrroline-5-carboxylate + NAD+ + 2 H2O <=> L-Glutamate + NADH + H+ (R00707, EC 1.2.1.88). Catalysed by 1-pyrroline-5-carboxylate dehydrogenase: AORI_2647.
  (S)-1-Pyrroline-5-carboxylate <=> L-Glutamate. (S)-1-Pyrroline-5-carboxylate + NADP+ + 2 H2O <=> L-Glutamate + NADPH + H+ (R00708, EC 1.2.1.88). Catalysed by 1-pyrroline-5-carboxylate dehydrogenase: AORI_2647.
  Pyruvate => L-Alanine. L-Alanine + NAD+ + H2O <=> Pyruvate + Ammonia + NADH + H+ (R00396, EC 1.4.1.1). Catalysed by alanine dehydrogenase: ald (AORI_4761), ald (AORI_6752).
  L-Aspartate <=> Oxaloacetate. L-Aspartate + 2-Oxoglutarate <=> Oxaloacetate + L-Glutamate (R00355, EC 2.6.1.1). Catalysed by aspartate aminotransferase: aspB (AORI_1893), aspB (AORI_0617).
  L-Aspartate => Oxaloacetate. L-Aspartate + H2O + Oxygen <=> Oxaloacetate + Ammonia + Hydrogen peroxide (R00357, EC 1.4.3.16). Catalysed by L-aspartate oxidase: nadB (AORI_5699).
  L-Asparagine => L-Aspartate. L-Asparagine + H2O <=> L-Aspartate + Ammonia (R00485, EC 3.5.1.1). Catalysed by L-asparaginase: ansA (AORI_6137).
  L-Aspartate => Fumarate. L-Aspartate <=> Fumarate + Ammonia (R00490, EC 4.3.1.1). Catalysed by aspartate ammonia-lyase: aspA (AORI_5784).
  L-Aspartate <=> L-Asparagine. ATP + L-Aspartate + L-Glutamine + H2O <=> AMP + Diphosphate + L-Asparagine + L-Glutamate (R00578, EC 6.3.5.4). Catalysed by asparagine synthase (glutamine-hydrolysing): asnB (AORI_5738), asnB (AORI_5981), asnB (AORI_5394), asnB (AORI_0558).
  L-Aspartate => N6-(1,2-Dicarboxyethyl)-AMP. GTP + IMP + L-Aspartate <=> GDP + Orthophosphate + N6-(1,2-Dicarboxyethyl)-AMP (R01135, EC 6.3.4.4). Catalysed by adenylosuccinate synthase: purA (AORI_7832), purA (AORI_3720).
  N6-(1,2-Dicarboxyethyl)-AMP => Fumarate. N6-(1,2-Dicarboxyethyl)-AMP <=> Fumarate + AMP (R01083, EC 4.3.2.2). Catalysed by adenylosuccinate lyase: purB (AORI_7811).
  L-Aspartate => N-Carbamoyl-L-aspartate. Carbamoyl phosphate + L-Aspartate <=> Orthophosphate + N-Carbamoyl-L-aspartate (R01397, EC 2.1.3.2). Catalysed by aspartate carbamoyltransferase catalytic subunit: pyrB (AORI_1890), pyrB (AORI_2741).
  L-Aspartate => N-(L-Arginino)succinate. ATP + L-Citrulline + L-Aspartate <=> AMP + Diphosphate + N-(L-Arginino)succinate (R01954, EC 6.3.4.5). Catalysed by argininosuccinate synthase: argG (AORI_2154).
  N-(L-Arginino)succinate => Fumarate. N-(L-Arginino)succinate <=> Fumarate + L-Arginine (R01086, EC 4.3.2.1). Catalysed by argininosuccinate lyase: argH (AORI_5324), argH (AORI_5052).

Modules complete in this genome
  GABA (gamma-Aminobutyrate) shunt (M00027)
